Pathway: Naphthalene degradation - Burkholderia gladioli ATCC 10248
KEGG pathway bgo00626
Organism: Burkholderia gladioli ATCC 10248 (Prokaryotes > Bacteria > Betaproteobacteria > Burkholderia)
Genes are placed on KEGG's reference pathway by orthology. The organism may not use every step.
Class: Metabolism > Xenobiotics biodegradation and metabolism

Reactions
- 1-Hydroxymethylnaphthalene => 1-Naphthaldehyde. 1-Hydroxymethylnaphthalene + NAD+ <=> 1-Naphthaldehyde + NADH + H+ (R06917, EC 1.1.1.1). Catalysed by S-(hydroxymethyl)glutathione dehydrogenase / alcohol dehydrogenase: BM43_801; alcohol dehydrogenase: BM43_4451.
- (2-Naphthyl)methanol => 2-Naphthaldehyde. (2-Naphthyl)methanol + NAD+ <=> 2-Naphthaldehyde + NADH + H+ (R06927, EC 1.1.1.1). Catalysed by S-(hydroxymethyl)glutathione dehydrogenase / alcohol dehydrogenase: BM43_801; alcohol dehydrogenase: BM43_4451.
